Aromatic amino acid biosynthesis in Gloeothece verrucosa PCC 7822

Genome GCF_000147335.1 (Cyanobacteriota); 19 of 23 orthologous groups present.

- AroGA, 3-deoxy-D-arabino-heptulosonate 7-phosphate (DAHP) synthase (COG2876; EC 2.5.1.54): CYAN7822_RS11680 (WP_013322477.1, 353 aa), CYAN7822_RS14060 (WP_013322940.1, 352 aa)
  D-erythrose 4-phosphate + phosphoenolpyruvate + H2O = 7-phospho-2-dehydro-3-deoxy-D-arabino-heptonate + phosphate
- AroG1, 3-deoxy-D-arabino-heptulosonate 7-phosphate (DAHP) synthase (COG0722; EC 2.5.1.54): CYAN7822_RS03390 (WP_013320840.1, 350 aa)
  D-erythrose 4-phosphate + phosphoenolpyruvate + H2O = 7-phospho-2-dehydro-3-deoxy-D-arabino-heptonate + phosphate
- AroB, 3-dehydroquinate synthetase (COG0337; EC 4.2.3.4): CYAN7822_RS07880 (WP_013321715.1, 373 aa), CYAN7822_RS11765 (WP_013322494.1, 400 aa), CYAN7822_RS29595 (WP_013334648.1, 404 aa)
  7-phospho-2-dehydro-3-deoxy-D-arabino-heptonate = 3-dehydroquinate + phosphate
- AroQ, 3-dehydroquinate dehydratase (COG0757; EC 4.2.1.10): CYAN7822_RS07125 (WP_013321564.1, 151 aa)
  3-dehydroquinate = 3-dehydroshikimate + H2O
- AroE, Shikimate 5-dehydrogenase (COG0169; EC 1.1.1.25): CYAN7822_RS25880 (WP_013325219.1, 293 aa)
  shikimate + NADP(+) = 3-dehydroshikimate + NADPH + H(+)
- AroK, Shikimate kinase (COG0703; EC 2.7.1.71): CYAN7822_RS26575 (WP_013325355.1, 183 aa)
  shikimate + ATP = 3-phosphoshikimate + ADP + H(+)
- AroA, 5-enolpyruvylshikimate-3-phosphate synthase (COG0128; EC 2.5.1.19): CYAN7822_RS07740 (WP_013321686.1, 448 aa)
  3-phosphoshikimate + phosphoenolpyruvate = 5-O-(1-carboxyvinyl)-3-phosphoshikimate + phosphate
- AroC, Chorismate synthase (COG0082; EC 4.2.3.5): CYAN7822_RS24950 (WP_013325034.1, 370 aa)
  5-O-(1-carboxyvinyl)-3-phosphoshikimate = chorismate + phosphate
- AroH, Chorismate mutase AroH (COG4401; EC 5.4.99.5): CYAN7822_RS27330 (WP_216701638.1, 131 aa)
  chorismate = prephenate
- PheA2, Prephenate dehydratase (COG0077; EC 4.2.1.51): CYAN7822_RS10440 (WP_013322226.1, 287 aa)
  prephenate + H(+) = 3-phenylpyruvate + CO2 + H2O
- TyrA, Prephenate dehydrogenase (COG0287; EC 1.3.1.12): CYAN7822_RS11675 (WP_013322476.1, 369 aa), CYAN7822_RS16365 (WP_013323372.1, 283 aa)
  prephenate + NAD(+) = 3-(4-hydroxyphenyl)pyruvate + CO2 + NADH
- TrpE, Anthranilate/para-aminobenzoate synthases component I (COG0147): CYAN7822_RS11705 (WP_013322482.1, 736 aa), CYAN7822_RS14590 (WP_013323037.1, 508 aa), CYAN7822_RS20980 (WP_245602778.1, 512 aa)
- PabA, Anthranilate/para-aminobenzoate synthase component II (glutamine amidotransferase) (COG0512): CYAN7822_RS11705 (WP_013322482.1, 736 aa), CYAN7822_RS27150 (WP_013325469.1, 196 aa)
- TrpD, Anthranilate phosphoribosyltransferase glycosyltransferase domain (COG0547; EC 2.4.2.18): CYAN7822_RS11685 (WP_013322478.1, 369 aa), CYAN7822_RS12255 (WP_013322590.1, 348 aa), CYAN7822_RS17440 (WP_013323576.1, 350 aa)
  N-(5-phospho-beta-D-ribosyl)anthranilate + diphosphate = 5-phospho-alpha-D-ribose 1-diphosphate + anthranilate
- TrpF, Phosphoribosylanthranilate isomerase (COG0135; EC 5.3.1.24): CYAN7822_RS16500 (WP_013323400.1, 214 aa)
  N-(5-phospho-beta-D-ribosyl)anthranilate = 1-(2-carboxyphenylamino)-1-deoxy-D-ribulose 5-phosphate
- TrpC, Indole-3-glycerol phosphate synthase (COG0134; EC 4.1.1.48): CYAN7822_RS06260 (WP_013321396.1, 295 aa)
  1-(2-carboxyphenylamino)-1-deoxy-D-ribulose 5-phosphate + H(+) = (1S,2R)-1-C-(indol-3-yl)glycerol 3-phosphate + CO2 + H2O
- TrpA, Tryptophan synthase alpha chain (COG0159; EC 4.2.1.20): CYAN7822_RS11465 (WP_013322433.1, 264 aa), CYAN7822_RS11695 (WP_013322480.1, 273 aa)
  (1S,2R)-1-C-(indol-3-yl)glycerol 3-phosphate + L-serine = D-glyceraldehyde 3-phosphate + L-tryptophan + H2O
- TrpB, Tryptophan synthase beta chain (COG0133; EC 4.2.1.20): CYAN7822_RS06245 (WP_013321392.1, 411 aa), CYAN7822_RS11690 (WP_013322479.1, 415 aa)
  (1S,2R)-1-C-(indol-3-yl)glycerol 3-phosphate + L-serine = D-glyceraldehyde 3-phosphate + L-tryptophan + H2O
- TrpB2, Predicted alternative tryptophan synthase beta-subunit (paralog of TrpB) (COG1350; EC 4.2.1.20): CYAN7822_RS10010 (WP_013322140.1, 454 aa)
  (1S,2R)-1-C-(indol-3-yl)glycerol 3-phosphate + L-serine = D-glyceraldehyde 3-phosphate + L-tryptophan + H2O
Not found in this genome: AroG2 (COG3200), AroD (COG0710), AroK2 (COG1685), PheA (COG1605)
